Gluconeogenesis in Kaistella carnis

Class: Carbohydrate biosynthesis. Proteins placed by automatic annotation (unreviewed entries).

Member: glucose-6-phosphate isomerase (EC 5.3.1.9). Genes: pgi (EIB73_11325, A0A3G8XK46)
  alpha-D-glucose 6-phosphate = beta-D-fructose 6-phosphate [RHEA:11816]
Member: triose-phosphate isomerase (EC 5.3.1.1). Genes: tpiA (EIB73_02085, A0A3G8XFW6)
  D-glyceraldehyde 3-phosphate = dihydroxyacetone phosphate [RHEA:18585]
Member: phosphoenolpyruvate carboxykinase (ATP) (EC 4.1.1.49). Genes: pckA (EIB73_09050, A0A3G8XKG8)
  oxaloacetate + ATP = phosphoenolpyruvate + ADP + CO2 [RHEA:18617]
